Pancreatic cancer subtypes
Organism: Equus caballus. WikiPathways WP5390.
This pathway was inferred from Homo sapiens pathway WP5390.gpml (WP5390_r137335) with a 86.0% conversion rate.
Classified as: pancreatic cancer pathway; cancer; cancer pathway; pancreatic cancer

This is an annotated list of genes associated with the classical and basal-like subtypes of pancreatic cancer. Based on: Moffitt et al., 2015 (doi:10.1038/ng.3398).


Also drawn, without a connecting line: BTNL8; VSIG2; VGLL1; KRT6C; FAM3D; TSPAN8; UCA1; AGR2; ST6GALNAC1; S100A2; KRT7; AGR3; ANXA10; LY6D; KRT15; CTSE; PRR15L; SPRR1B; KRT17; LOC400573; CYP3A94 (CYP3A97); SPRR3; FAM83A (SACK1A); LYZ; MYO1A; LEMD1; SCEL; TFF1; CLRN3; SERPINB4 (LOC100051301); FGFBP1; TFF2; KRT20; CTSV (LOC100061234); GPR87; TFF3; CDH17; DHRS9; TNS4; LGALS4; SPINK4; AREG; SLC2A1; PLA2G10; REG4; CST6; ANXA8L1 (LOC100052045); CEACAM6; SERPINB3 (LOC100051301)

Gene products (43): MYO1A, TNS4, CYP3A97, TFF2, SCEL, KRT17, CST6, FGFBP1, VGLL1, LYZ, AGR2, PRR15L, LY6D, KRT6C, LOC100051301, LOC100052045, PLA2G10, SPRR1B, ST6GALNAC1, S100A2, KRT15, LOC100061234, VSIG2, TSPAN8, LGALS4, SACK1A, REG4, LEMD1, AGR3, TFF3, SLC2A1, TFF1, KRT7, CDH17, DHRS9, KRT20, SPINK4, CTSE, ANXA10, AREG, CLRN3, FAM3D, GPR87

Diagram labels: Classical subtype; Basal-like subtype
References:
- Moffitt RA et al. (2015) Virtual microdissection identifies distinct tumor- and stroma-specific subtypes of pancreatic ductal adenocarcinoma. Nat Genet. PMID 26343385